Pathway: Viral life cycle - HIV-1 - Vitreoscilla sp. C1
KEGG pathway vit03250
Organism: Vitreoscilla sp. C1 (Prokaryotes > Bacteria > Betaproteobacteria > Vitreoscilla)
Genes are placed on KEGG's reference pathway by orthology. The organism may not use every step.
Class: Genetic Information Processing > Information processing in viruses

[Genes]
ADP71_20850: peptidyl-prolyl cis-trans isomerase
